A KEGG organism pathway
Organism: Acidianus hospitalis (Prokaryotes > Archaea > Thermoproteota > Acidianus)
The steps and any description are KEGG's general ones. This genome's genes are matched to them by orthology.

## Genes
Ahos_0720: DNA polymerase sliding clamp, PRK01115 [K04802]
Ahos_0729: DNA polymerase sliding clamp subunit (PCNA-related) [K04802]
Ahos_1247: proliferating cell nuclear antigen PcnA [K04802]
Ahos_0613: DNA ligase I, ATP-dependent Dnl1 [K10747; EC 6.5.1.1, 6.5.1.6, 6.5.1.7]

This pathway is Mismatch repair - Acidianus hospitalis.
KEGG pathway aho03430
Class: Genetic Information Processing > Replication and repair

DNA mismatch repair (MMR) is a highly conserved biological pathway that plays a key role in maintaining genomic stability. MMR corrects DNA mismatches generated during DNA replication, thereby preventing mutations from becoming permanent in dividing cells. MMR also suppresses homologous recombination and was recently shown to play a role in DNA damage signaling. Defects in MMR are associated with genome-wide instability, predisposition to certain types of cancer including HNPCC, resistance to certain chemotherapeutic agents, and abnormalities in meiosis and sterility in mammalian systems. The Escherichia coli MMR pathway has been extensively studied and is well characterized. In E. coli, the mismatch-activated MutS-MutL-ATP complex licenses MutH to incise the nearest unmethylated GATC sequence. UvrD and an exonuclease generate a gap. This gap is filled by pol III and DNA ligase. The GATC sites are then methylated by Dam. Several human MMR proteins have been identified based on their homology to E. coli MMR proteins. These include human homologs of MutS and MutL. Although E. coli MutS and MutL proteins are homodimers, human MutS and MutL homologs are heterodimers. The role of hemimethylated dGATC sites as a signal for strand discrimination is not conserved from E. coli to human. Human MMR is presumed to be nick-directed in vivo, and is thought to discriminate daughter and template strands using a strand-specific nick.
